A KEGG organism pathway
Organism: Enterobacteriaceae bacterium S05 (Prokaryotes > Bacteria > Enterobacteria > unclassified Enterobacteriaceae)
Projected from a reference pathway through KEGG orthologs, so not all of it need apply to this organism.

[Reaction sequence 1]
1. beta-D-Glucose 6-phosphate => D-Glucono-1,5-lactone 6-phosphate. beta-D-Glucose 6-phosphate + NADP+ <=> D-Glucono-1,5-lactone 6-phosphate + NADPH + H+ (R02736, EC 1.1.1.363, 1.1.1.49). Catalysed by glucose-6-phosphate 1-dehydrogenase: zwf (CUC76_24695). Alternatively: beta-D-Glucose 6-phosphate + NAD+ <=> D-Glucono-1,5-lactone 6-phosphate + NADH + H+ (R10907, EC 1.1.1.363). Catalysed by glucose-6-phosphate 1-dehydrogenase: zwf.
2. D-Glucono-1,5-lactone 6-phosphate => 6-Phospho-D-gluconate. D-Glucono-1,5-lactone 6-phosphate + H2O <=> 6-Phospho-D-gluconate (R02035, EC 3.1.1.31). Catalysed by 6-phosphogluconolactonase: CUC76_07480, CUC76_12855.
3. 6-Phospho-D-gluconate => D-Ribulose 5-phosphate. 6-Phospho-D-gluconate + NADP+ <=> D-Ribulose 5-phosphate + CO2 + NADPH + H+ (R01528, EC 1.1.1.44). Catalysed by 6-phosphogluconate dehydrogenase: CUC76_23975. Alternatively: 6-Phospho-D-gluconate + NAD+ <=> D-Ribulose 5-phosphate + CO2 + NADH + H+ (R10221, EC 1.1.1.343). Catalysed by 6-phosphogluconate dehydrogenase: CUC76_23975.
4. D-Ribulose 5-phosphate <=> D-Xylulose 5-phosphate (R01529, EC 5.1.3.1). Catalysed by ribulose-phosphate 3-epimerase: CUC76_17480.
5. From the product of step 3: D-Ribulose 5-phosphate <=> D-Ribose 5-phosphate. D-Ribose 5-phosphate <=> D-Ribulose 5-phosphate (R01056, EC 5.3.1.6). Catalysed by ribose 5-phosphate isomerase A: CUC76_19545.
6. D-Ribose 5-phosphate + D-Xylulose 5-phosphate <=> Sedoheptulose 7-phosphate + D-Glyceraldehyde 3-phosphate. Sedoheptulose 7-phosphate + D-Glyceraldehyde 3-phosphate <=> D-Ribose 5-phosphate + D-Xylulose 5-phosphate (R01641, EC 2.2.1.1). Catalysed by transketolase: CUC76_07195, CUC76_07200, CUC76_08405, CUC76_08410, tkt (CUC76_19505), tkt (CUC76_22370).
7. Sedoheptulose 7-phosphate + D-Glyceraldehyde 3-phosphate <=> D-Erythrose 4-phosphate + D-Fructose 6-phosphate (R08575, EC 2.2.1.2). Catalysed by transaldolase: tal (CUC76_11640), tal (CUC76_22375).
8. D-Erythrose 4-phosphate + D-Xylulose 5-phosphate <=> D-Fructose 6-phosphate + D-Glyceraldehyde 3-phosphate. D-Fructose 6-phosphate + D-Glyceraldehyde 3-phosphate <=> D-Erythrose 4-phosphate + D-Xylulose 5-phosphate (R01067, EC 2.2.1.1). Catalysed by transketolase: CUC76_07195, CUC76_07200, CUC76_08405, CUC76_08410, tkt.
9. D-Fructose 6-phosphate <=> alpha-D-Glucose 6-phosphate. alpha-D-Glucose 6-phosphate <=> D-Fructose 6-phosphate (R13199, EC 5.3.1.9). Catalysed by glucose-6-phosphate isomerase: CUC76_14035.
10. alpha-D-Glucose 6-phosphate <=> beta-D-Glucose 6-phosphate (R02739, EC 5.3.1.9). Catalysed by glucose-6-phosphate isomerase: CUC76_14035.

[Reaction sequence 2]
1. beta-D-Glucose 6-phosphate => D-Glucono-1,5-lactone 6-phosphate. Reaction R02736 (zwf), as in step 1 of reaction sequence 1.
2. D-Glucono-1,5-lactone 6-phosphate => 6-Phospho-D-gluconate. Reaction R02035 (CUC76_07480, CUC76_12855), as in step 2 of reaction sequence 1.
3. 6-Phospho-D-gluconate => 2-Dehydro-3-deoxy-6-phospho-D-gluconate. 6-Phospho-D-gluconate <=> 2-Dehydro-3-deoxy-6-phospho-D-gluconate + H2O (R02036, EC 4.2.1.12). Catalysed by phosphogluconate dehydratase: edd (CUC76_24700).
4. 2-Dehydro-3-deoxy-6-phospho-D-gluconate <=> D-Glyceraldehyde 3-phosphate + Pyruvate (R05605, EC 4.1.2.14). Catalysed by 2-dehydro-3-deoxyphosphogluconate aldolase / (4S)-4-hydroxy-2-oxoglutarate aldolase: CUC76_24705.

[Reaction sequence 3 (genes listed for only part of it)]
1. D-Ribulose 5-phosphate + Formaldehyde <=> D-arabino-Hex-3-ulose 6-phosphate. Reaction R05338. No gene is listed for this step.
2. D-arabino-Hex-3-ulose 6-phosphate <=> D-Fructose 6-phosphate. Reaction R05339. No gene is listed for this step.
3. D-Fructose 6-phosphate => D-Fructose 1,6-bisphosphate. ATP + D-Fructose 6-phosphate <=> ADP + D-Fructose 1,6-bisphosphate (R00756, EC 2.7.1.11). Catalysed by 6-phosphofructokinase 1: pfkA (CUC76_15000), CUC76_15165; 6-phosphofructokinase 2: CUC76_25570.
4. D-Fructose 1,6-bisphosphate <=> D-Glyceraldehyde 3-phosphate. D-Fructose 1,6-bisphosphate <=> Glycerone phosphate + D-Glyceraldehyde 3-phosphate (R01068, EC 4.1.2.13). Catalysed by fructose-bisphosphate aldolase, class II: fba (CUC76_09845), CUC76_15150, CUC76_19520; fructose-bisphosphate aldolase, class I: CUC76_23735.

[Further reactions]
- D-Ribose 5-phosphate <=> 5-Phospho-alpha-D-ribose 1-diphosphate. ATP + D-Ribose 5-phosphate <=> AMP + 5-Phospho-alpha-D-ribose 1-diphosphate (R01049, EC 2.7.6.1). Catalysed by ribose-phosphate pyrophosphokinase: CUC76_25275.
- 2-Dehydro-3-deoxy-D-gluconate => 2-Dehydro-3-deoxy-6-phospho-D-gluconate. ATP + 2-Dehydro-3-deoxy-D-gluconate <=> ADP + 2-Dehydro-3-deoxy-6-phospho-D-gluconate (R01541, EC 2.7.1.45). Catalysed by 2-dehydro-3-deoxygluconokinase: CUC76_16585, CUC76_16785.
- D-Fructose 1,6-bisphosphate => D-Fructose 6-phosphate. D-Fructose 1,6-bisphosphate + H2O <=> D-Fructose 6-phosphate + Orthophosphate (R00762, EC 3.1.3.11). Catalysed by fructose-1,6-bisphosphatase II: glpX (CUC76_16135); fructose-1,6-bisphosphatase I: CUC76_12930.
- alpha-D-Glucose 6-phosphate <=> beta-D-Fructose 6-phosphate (R02740, EC 5.3.1.9). Catalysed by glucose-6-phosphate isomerase: CUC76_14035.
- D-Gluconic acid => 6-Phospho-D-gluconate. ATP + D-Gluconic acid <=> ADP + 6-Phospho-D-gluconate (R01737, EC 2.7.1.12). Catalysed by gluconokinase: CUC76_17255.
- D-Gluconic acid <=> 2-Keto-D-gluconic acid. D-Gluconic acid + NADP+ <=> 2-Keto-D-gluconic acid + NADPH + H+ (R01739, EC 1.1.1.215). Catalysed by glyoxylate/hydroxypyruvate/2-ketogluconate reductase: CUC76_16575.
- D-Gluconic acid => 2-Keto-D-gluconic acid. D-Gluconic acid + FAD <=> 2-Keto-D-gluconic acid + FADH2 (R01741, EC 1.1.99.3). Catalysed by gluconate 2-dehydrogenase alpha chain: CUC76_00575; gluconate 2-dehydrogenase gamma chain: CUC76_00570; gluconate 2-dehydrogenase (acceptor) , cytochrome c subunit: CUC76_00580.
- D-Ribose <=> D-Ribose 5-phosphate. ATP + D-Ribose <=> ADP + D-Ribose 5-phosphate (R01051, EC 2.7.1.15). Catalysed by ribokinase: CUC76_15385.
- alpha-D-Ribose 1-phosphate <=> D-Ribose 5-phosphate (R01057, EC 5.4.2.2, 5.4.2.7). Catalysed by phosphoglucomutase: CUC76_07805; phosphopentomutase: deoB (CUC76_11785).
- 2-Deoxy-D-ribose 1-phosphate <=> 2-Deoxy-D-ribose 5-phosphate (R02749, EC 5.4.2.7). Catalysed by phosphopentomutase: deoB.
- 2-Deoxy-D-ribose 5-phosphate <=> D-Glyceraldehyde 3-phosphate. 2-Deoxy-D-ribose 5-phosphate <=> D-Glyceraldehyde 3-phosphate + Acetaldehyde (R01066, EC 4.1.2.4). Catalysed by deoxyribose-phosphate aldolase: CUC76_11795.
- Deoxyribose <=> 2-Deoxy-D-ribose 5-phosphate. 2-Deoxy-D-ribose 5-phosphate + ADP <=> Deoxyribose + ATP (R02750, EC 2.7.1.15). Catalysed by ribokinase: CUC76_15385.
- D-Glucose => D-Glucono-1,5-lactone. D-Glucose + Ubiquinone <=> D-Glucono-1,5-lactone + Ubiquinol (R06620, EC 1.1.5.2). Catalysed by quinoprotein glucose dehydrogenase: CUC76_10970.
- D-Ribose 1,5-bisphosphate => 5-Phospho-alpha-D-ribose 1-diphosphate. D-Ribose 1,5-bisphosphate + ATP <=> 5-Phospho-alpha-D-ribose 1-diphosphate + ADP (R06836, EC 2.7.4.23). Catalysed by ribose 1,5-bisphosphokinase: CUC76_13615.

The pathway described above: Pentose phosphate pathway - Enterobacteriaceae bacterium S05
KEGG pathway ebu00030
Class: Metabolism > Carbohydrate metabolism

[Modules complete in this genome]
- Glucuronate degradation, glucuronate => pyruvate + glyceraldehyde-3P (M00061)
- Pentose phosphate pathway (Pentose phosphate cycle) (M00004)
- PRPP biosynthesis, ribose-5P => PRPP (M00005)
- Pentose phosphate pathway, oxidative phase, glucose-6P => ribulose-5P (M00006)
- Pentose phosphate pathway, non-oxidative phase, fructose-6P => ribose-5P (M00007)
- Entner-Doudoroff pathway, glucose-6P => glyceraldehyde-3P + pyruvate (M00008)
